EMBL GEMs Rubellimicrobium mesophilum DSM 19309: Reactions with no subsystem
Organism: Rubellimicrobium mesophilum DSM 19309
16 reactions and 9 genes.

reaction | equation | compartment | EC | gene rule | PMID
Alcohol dehydrogenase (propanol) | NAD+ + 1-Propanol ⇌ H+ + NADH + Propanal | cytosol | 1.1.1.202 | WP_037278050.1 or WP_037278982.1 | -
Alcohol dehydrogenase (butanol) NADP depnedent | NADP+ + Butanol → Butanal + H+ + NADPH | cytosol | 1.1.1, 1.1.1.-, 1.1.1.1 | - | -
Cystathionine b synthase | L-Homocysteine + L-Serine → H2O + L Cystathionine | cytosol | - | - | -
Cystathionine g lyase | H2O + L Cystathionine → 2-Oxobutanoate + L-Cysteine + Ammonium | cytosol | - | WP_037281073.1 | -
SCYSSL | 2 Reduced glutathione + S-Sulfo-L-cysteine ⇌ L-Cysteine + Oxidized glutathione + H+ + Sulfite | cytosol | - | - | -
Biomass reaction | 0.000215957 10-Formyltetrahydrofolate + 0.497466 L-Alanine + 0.000215957 S-Adenosyl-L-methionine + 0.286451 L-Arginine + 0.233442 L-Asparagine + 0.233442 L-Aspartate + 52.4155 ATP + 0.00504062 Calcium + 0.00504062 Chloride + 0.000557809 CoA + 9.68419e-05 Co2+ + 0.129292 CTP + 0.000686609 Cu2+ + 0.0886878 L-Cysteine + 0.0253397 DATP + 0.0261638 DCTP + 0.0261638 DGTP + 0.0253397 DTTP + 0.000215957 FAD + 0.00650293 Fe2+ + 0.00756142 Fe3+ + 0.254849 L-Glutamine + 0.254849 L-Glutamate + 0.59329 Glycine + 0.208303 GTP + 47.0666 H2O + 0.0917461 L-Histidine + 0.281354 L-Isoleucine + 0.189029 Potassium + 0.436303 L-Leucine + 0.332324 L-Lysine + 0.148832 L-Methionine + 0.00840103 Magnesium + 0.000215957 5,10-Methylenetetrahydrofolate + 0.000669178 Mn2+ + 9.68419e-05 Menaquinol 8 + 0.00177318 NAD+ + 0.000432883 NADP+ + 0.179414 L-Phenylalanine + 0.214074 L-Proline + 0.000215957 Pyridoxal 5'-phosphate + 0.000215957 Riboflavin + 0.208977 L-Serine + 0.004201 Sulfate + 0.000215957 5,6,7,8-Tetrahydrofolate + 0.000215957 Thiamine diphosphate + 0.245675 L-Threonine + 0.0550478 L-Tryptophan + 0.133541 L-Tyrosine + 0.0968419 Undecaprenyl-diphospho-N-acetylmuramoyl-(N-acetylglucosamine)-L-ala-D-glu-meso-2,6-diaminopimeloyl-D-ala-D-ala + 0.139553 UTP + 0.409798 L-Valine + 0.000330231 Zinc → 52.2462 ADP + 52.2462 H+ + 52.242 Phosphate + 0.749462 Diphosphate | cytosol | - | - | -
3 hydroxyacyl CoA dehydratase  3 hydroxydodecanoyl CoA | (S)-3-Hydroxydodecanoyl-CoA ⇌ H2O + Trans Dodec 2 enoyl CoA | cytosol | - | WP_037277780.1 | -
Ferredoxin : nadp reductase | H+ + NADH + 2 NADP+ + Ferredoxin (reduced form 4:2) → NAD+ + 2 NADPH + Ferredoxin (oxidized form 4:2) | cytosol | - | WP_037280406.1 | -
Glutaredoxin reductase | Glutaredoxin (oxidized) + 2 Reduced glutathione → Glutaredoxin (reduced) + Oxidized glutathione | cytosol | 1.8.4.2 | WP_037281327.1 | -
Glutathione peroxidase | Oxidized glutathione + 2 H2O ⇌ 2 Reduced glutathione + Hydrogen peroxide | extracellular space | - | WP_082484111.1 | -
3 hydroxyacyl CoA dehydrogenase  acetoacetyl CoA | Acetoacetyl-CoA + H+ + NADH ⇌ NAD+ + S 3 Hydroxybutyryl CoA | cytosol | - | WP_037282226.1 | -
3 hydroxyacyl CoA dehydratase  3 hydroxybutanoyl CoA | S 3 Hydroxybutyryl CoA ⇌ Crotonoyl-CoA + H2O | cytosol | - | WP_037277780.1 | -
Hydroxymethylglutaryl CoA synthase (ir) | Acetoacetyl-CoA + Acetyl-CoA + H2O → CoA + H+ + Hydroxymethylglutaryl CoA | cytosol | 2.3.3.10 | - | -
Phosphoglucosamine mutase | D-Glucosamine 6-phosphate → D-Glucosamine 1-phosphate | cytosol | 5.4.2.10 | - | -
Phosphoglycerate kinase | 3-Phospho-D-glyceroyl phosphate + ADP ⇌ 3-Phospho-D-glycerate + ATP | cytosol | - | - | -
Succinyldiaminopimelate transaminase | L-Glutamate + N-Succinyl-2-L-amino-6-oxoheptanedioate → 2-Oxoglutarate + N-Succinyl-LL-2,6-diaminoheptanedioate | cytosol | 2.6.1.17 | WP_037280962.1 | -